Lipid IV(A) biosynthesis in Granulicella rosea

Class: Glycolipid biosynthesis. Proteins placed by automatic annotation (unreviewed entries).

Sub-pathway: lipid IV(A) from (3R)-3-hydroxytetradecanoyl-[acyl-carrier-protein] and UDP-N-acetyl-alpha-D-glucosamine
Step 2 of 6: UDP-3-O-acyl-N-acetylglucosamine deacetylase (EC 3.5.1.108). Genes: lpxC (SAMN05421770_107125, A0A239LNH8)
  a UDP-3-O-[(3R)-3-hydroxyacyl]-N-acetyl-alpha-D-glucosamine + H2O = a UDP-3-O-[(3R)-3-hydroxyacyl]-alpha-D-glucosamine + acetate [RHEA:67816]
Step 6 of 6: tetraacyldisaccharide 4'-kinase (EC 2.7.1.130). Genes: lpxK (SAMN05421770_10434, A0A239JNS8)
  a lipid A disaccharide + ATP = a lipid IVA + ADP + H(+) [RHEA:67840]
